A KEGG organism pathway
Organism: Marinobacter psychrophilus (Prokaryotes > Bacteria > other Gammaproteobacteria > Marinobacter)
Genes are placed on KEGG's reference pathway by orthology. The organism may not use every step.

## Reaction sequence 1
1) 3-Phospho-D-glycerate => 3-Phosphonooxypyruvate. 3-Phospho-D-glycerate + NAD+ <=> 3-Phosphonooxypyruvate + NADH + H+ (R01513, EC 1.1.1.95). Catalysed by D-3-phosphoglycerate dehydrogenase / 2-oxoglutarate reductase: ABA45_13160.
2) 3-Phosphonooxypyruvate => O-Phospho-L-serine. O-Phospho-L-serine + 2-Oxoglutarate <=> 3-Phosphonooxypyruvate + L-Glutamate (R04173, EC 2.6.1.52). Catalysed by phosphoserine aminotransferase: ABA45_07165.
3) O-Phospho-L-serine => L-Serine. O-Phospho-L-serine + H2O <=> L-Serine + Orthophosphate (R00582, EC 3.1.3.3). Catalysed by phosphoserine phosphatase: ABA45_13090; phosphoserine / homoserine phosphotransferase: thrH (ABA45_10160).

## Reaction sequence 2 (genes listed for only part of it)
1) Glycine => L-Serine. 5,10-Methylenetetrahydrofolate + Glycine + H2O <=> Tetrahydrofolate + L-Serine (R00945, EC 2.1.2.1). Catalysed by glycine hydroxymethyltransferase: glyA (ABA45_03700).
2) L-Serine => Hydroxypyruvate. L-Serine + Glyoxylate <=> Hydroxypyruvate + Glycine (R00588, EC 2.6.1.45). Catalysed by alanine-glyoxylate transaminase / serine-glyoxylate transaminase / serine-pyruvate transaminase: ABA45_01720.
3) Hydroxypyruvate => D-Glycerate. D-Glycerate + NAD+ <=> Hydroxypyruvate + NADH + H+ (R01388, EC 1.1.1.29). Catalysed by glycerate dehydrogenase: ABA45_15005.
4) D-Glycerate => 2-Phospho-D-glycerate. Reaction R08572. No gene is listed for this step.
5) 2-Phospho-D-glycerate <=> Phosphoenolpyruvate. 2-Phospho-D-glycerate <=> Phosphoenolpyruvate + H2O (R00658, EC 4.2.1.11). Catalysed by enolase 1/2/3: eno (ABA45_06680).
6) Phosphoenolpyruvate => Oxaloacetate. Orthophosphate + Oxaloacetate <=> H2O + Phosphoenolpyruvate + CO2 (R00345, EC 4.1.1.31). Catalysed by phosphoenolpyruvate carboxylase: ABA45_12470.
7) Oxaloacetate => (S)-Malate. Reaction R00342. No gene is listed for this step.
8) (S)-Malate => L-Malyl-CoA. Reaction R01256. No gene is listed for this step.
9) L-Malyl-CoA => Glyoxylate. Reaction R00473. No gene is listed for this step.
10) Glyoxylate => Glycine. Reaction R00588 (ABA45_01720), as in step 2 of reaction sequence 2.

## Reaction sequence 3 (genes listed for only part of it)
1) D-Ribulose 5-phosphate + Formaldehyde => D-arabino-Hex-3-ulose 6-phosphate. Reaction R05338. No gene is listed for this step.
2) D-arabino-Hex-3-ulose 6-phosphate => D-Fructose 6-phosphate. Reaction R05339. No gene is listed for this step.
3) D-Fructose 6-phosphate => D-Fructose 1,6-bisphosphate. ATP + D-Fructose 6-phosphate <=> ADP + D-Fructose 1,6-bisphosphate (R00756, EC 2.7.1.11). Catalysed by ATP-dependent phosphofructokinase / diphosphate-dependent phosphofructokinase: ABA45_04270.
4) D-Fructose 1,6-bisphosphate <=> D-Glyceraldehyde 3-phosphate. D-Fructose 1,6-bisphosphate <=> Glycerone phosphate + D-Glyceraldehyde 3-phosphate (R01068, EC 4.1.2.13). Catalysed by fructose-bisphosphate aldolase, class I: ABA45_04705; fructose-bisphosphate aldolase, class II: ABA45_14670.

## Further reactions
* Acetate <=> Acetyl phosphate. ATP + Acetate <=> ADP + Acetyl phosphate (R00315, EC 2.7.2.1). Catalysed by acetate kinase: ABA45_08060.
* Acetyl phosphate <=> Acetyl-CoA. Acetyl-CoA + Orthophosphate <=> CoA + Acetyl phosphate (R00230, EC 2.3.1.8). Catalysed by phosphate acetyltransferase: ABA45_08055.
* Acetate <=> Acetyl-CoA. ATP + Acetate + CoA <=> AMP + Diphosphate + Acetyl-CoA (R00235, EC 6.2.1.1). Catalysed by acetyl-CoA synthetase: ABA45_12220, ABA45_12430.
* L-Serine => 5,10-Methylenetetrahydromethanopterin. L-Serine + 5,6,7,8-Tetrahydromethanopterin <=> 5,10-Methylenetetrahydromethanopterin + Glycine + H2O (R09099, EC 2.1.2.1). Catalysed by glycine hydroxymethyltransferase: glyA.
* 2-Phospho-D-glycerate <=> 3-Phospho-D-glycerate (R01518, EC 5.4.2.12). Catalysed by 2,3-bisphosphoglycerate-independent phosphoglycerate mutase: ABA45_15285.
* Formate => CO2. Formate + NAD+ <=> H+ + CO2 + NADH (R00519, EC 1.17.1.9). Catalysed by formate dehydrogenase major subunit: ABA45_00520; formate dehydrogenase iron-sulfur subunit: ABA45_00515; formate dehydrogenase subunit gamma: ABA45_00510.
* Pyruvate => Phosphoenolpyruvate. ATP + Pyruvate + H2O <=> AMP + Phosphoenolpyruvate + Orthophosphate (R00199, EC 2.7.9.2). Catalysed by pyruvate, water dikinase: ABA45_11660.
* Formaldehyde => Formate. Formaldehyde + NAD+ + H2O <=> Formate + NADH + H+ (R00604, EC 1.2.1.46). Catalysed by glutathione-independent formaldehyde dehydrogenase: ABA45_02055.
* S-(Hydroxymethyl)glutathione => S-Formylglutathione. S-(Hydroxymethyl)glutathione + NAD+ <=> S-Formylglutathione + NADH + H+ (R06983, EC 1.1.1.284). Catalysed by S-(hydroxymethyl)glutathione dehydrogenase / alcohol dehydrogenase: ABA45_01150.
* S-Formylglutathione => Formate. S-Formylglutathione + H2O <=> Formate + Glutathione (R00527, EC 3.1.2.12). Catalysed by S-formylglutathione hydrolase: ABA45_00765.
* Trimethylamine => Trimethylamine N-oxide. Trimethylamine + NADPH + H+ + Oxygen <=> Trimethylamine N-oxide + NADP+ + H2O (R05623, EC 1.14.13.148). Catalysed by trimethylamine monooxygenase: ABA45_14390.
* Trimethylamine N-oxide => Trimethylamine. Trimethylamine + 2 Ferricytochrome c + H2O <=> Trimethylamine N-oxide + 2 Ferrocytochrome c + 2 H+ (R02560, EC 1.7.2.3). Catalysed by trimethylamine-N-oxide reductase (cytochrome c): ABA45_00060, ABA45_06340.

Name of this pathway: Methane metabolism - Marinobacter psychrophilus
KEGG pathway mpq00680
Class: Metabolism > Energy metabolism

Methane is metabolized principally by methanotrophs and methanogens in the global carbon cycle. Methanotrophs consume methane as the only source of carbon, while methanogens produce methane as a metabolic byproduct. Methylotrophs, which are microorganisms that can obtain energy for growth by oxidizing one-carbon compounds, such as methanol and methane, are situated between methanotrophs and methanogens. Methanogens can obtain energy for growth by converting a limited number of substrates to methane under anaerobic conditions. Three types of methanogenic pathways are known: CO2 to methane, methanol to methane, and acetate to methane. Methanogens use 2-mercaptoethanesulfonate (CoM; coenzyme M) as the terminal methyl carrier in methanogenesis and have four enzymes for CoM biosynthesis. Coenzyme B-Coenzyme M heterodisulfide reductase (Hdr), requiring for the final reaction steps of methanogenic pathway, is divided into two types: cytoplasmic HdrABC in most methanogens and membrane-bound HdrED in Methanosarcina species. In methanotrophs and methyltrophs methane is oxidized to form formaldehyde, which is at the diverging point for further oxidation to CO2 for energy source and assimilation for biosynthesis. There are three pathways that convert formaldehyde to C2 or C3 compounds: serine pathway, ribulose monophosphate pathway, and xylulose monophosphate pathway. The first two pathways are found in prokaryotes and the third is found in yeast. As a special case of methylotrophs, various amines can be used as carbon sources in trimethylamine metabolism.

## Modules complete in this genome
* Serine biosynthesis, glycerate-3P => serine (M00020)
